Pathway: Phenylalanine, tyrosine and tryptophan biosynthesis - Salmonella bongori NCTC 12419
KEGG pathway sbg00400
Organism: Salmonella bongori NCTC 12419 (Prokaryotes > Bacteria > Enterobacteria > Salmonella)
The steps and any description are KEGG's general ones. This genome's genes are matched to them by orthology.
Class: Metabolism > Amino acid metabolism

## Shikimate pathway, phosphoenolpyruvate + erythrose-4P => chorismate (module M00022, complete in this genome)
1. Phosphoenolpyruvate + D-Erythrose 4-phosphate => 2-Dehydro-3-deoxy-D-arabino-heptonate 7-phosphate. Phosphoenolpyruvate + D-Erythrose 4-phosphate + H2O <=> 2-Dehydro-3-deoxy-D-arabino-heptonate 7-phosphate + Orthophosphate (R01826, EC 2.5.1.54). Catalysed by 3-deoxy-7-phosphoheptulonate synthase: aroG (SBG_0652), aroH (SBG_1199), aroF (SBG_2385).
2. 2-Dehydro-3-deoxy-D-arabino-heptonate 7-phosphate => 3-Dehydroquinate. 2-Dehydro-3-deoxy-D-arabino-heptonate 7-phosphate <=> 3-Dehydroquinate + Orthophosphate (R03083, EC 4.2.3.4). Catalysed by 3-dehydroquinate synthase: aroB (SBG_3093).
3. 3-Dehydroquinate <=> 3-Dehydroshikimate. 3-Dehydroquinate <=> 3-Dehydroshikimate + H2O (R03084, EC 4.2.1.10). Catalysed by 3-dehydroquinate dehydratase I: aroD (SBG_1202).
4. 3-Dehydroshikimate <=> Shikimate. Shikimate + NADP+ <=> 3-Dehydroshikimate + NADPH + H+ (R02413, EC 1.1.1.25). Catalysed by shikimate dehydrogenase: aroE (SBG_3012).
5. Shikimate => Shikimate 3-phosphate. ATP + Shikimate <=> ADP + Shikimate 3-phosphate (R02412, EC 2.7.1.71). Catalysed by shikimate kinase: aroL (SBG_0344), aroK (SBG_3094).
6. Shikimate 3-phosphate <=> 5-O-(1-Carboxyvinyl)-3-phosphoshikimate. Phosphoenolpyruvate + Shikimate 3-phosphate <=> Orthophosphate + 5-O-(1-Carboxyvinyl)-3-phosphoshikimate (R03460, EC 2.5.1.19). Catalysed by 3-phosphoshikimate 1-carboxyvinyltransferase: aroA (SBG_0832).
7. 5-O-(1-Carboxyvinyl)-3-phosphoshikimate => Chorismate. 5-O-(1-Carboxyvinyl)-3-phosphoshikimate <=> Chorismate + Orthophosphate (R01714, EC 4.2.3.5). Catalysed by chorismate synthase: aroC (SBG_2163).

## Tryptophan biosynthesis, chorismate => tryptophan (module M00023, complete in this genome)
1. Chorismate => Anthranilate. Chorismate + Ammonia <=> Anthranilate + Pyruvate + H2O (R00985, EC 4.1.3.27). Catalysed by anthranilate synthase component I: trpE (SBG_1585); anthranilate synthase/phosphoribosyltransferase: trpD (SBG_1586). Alternatively: Chorismate + L-Glutamine <=> Anthranilate + Pyruvate + L-Glutamate (R00986, EC 4.1.3.27). Catalysed by anthranilate synthase component I: trpE; anthranilate synthase/phosphoribosyltransferase: trpD.
2. Anthranilate <=> N-(5-Phospho-D-ribosyl)anthranilate. N-(5-Phospho-D-ribosyl)anthranilate + Diphosphate <=> Anthranilate + 5-Phospho-alpha-D-ribose 1-diphosphate (R01073, EC 2.4.2.18). Catalysed by anthranilate synthase/phosphoribosyltransferase: trpD.
3. N-(5-Phospho-D-ribosyl)anthranilate <=> 1-(2-Carboxyphenylamino)-1-deoxy-D-ribulose 5-phosphate (R03509, EC 5.3.1.24). Catalysed by indole-3-glycerol phosphate synthase / phosphoribosylanthranilate isomerase: trpC (SBG_1587).
4. 1-(2-Carboxyphenylamino)-1-deoxy-D-ribulose 5-phosphate <=> Indoleglycerol phosphate. 1-(2-Carboxyphenylamino)-1-deoxy-D-ribulose 5-phosphate <=> Indoleglycerol phosphate + CO2 + H2O (R03508, EC 4.1.1.48). Catalysed by indole-3-glycerol phosphate synthase / phosphoribosylanthranilate isomerase: trpC.
5. Indoleglycerol phosphate <=> L-Tryptophan. L-Serine + Indoleglycerol phosphate <=> L-Tryptophan + D-Glyceraldehyde 3-phosphate + H2O (R02722, EC 4.2.1.20). Catalysed by tryptophan synthase alpha chain: trpA (SBG_1589); tryptophan synthase beta chain: trpB (SBG_1588).

## Phenylalanine biosynthesis, chorismate => phenylpyruvate => phenylalanine (module M00024, complete in this genome)
1. Chorismate <=> Prephenate (R01715, EC 5.4.99.5). Catalysed by chorismate mutase: aroQ (SBG_1113); chorismate mutase / prephenate dehydratase: pheA (SBG_2382); chorismate mutase / prephenate dehydrogenase: tyrA (SBG_2384).
2. Prephenate => Phenylpyruvate. Prephenate <=> Phenylpyruvate + H2O + CO2 (R01373, EC 4.2.1.51). Catalysed by chorismate mutase / prephenate dehydratase: pheA.
3. Phenylpyruvate <=> L-Phenylalanine. L-Phenylalanine + 2-Oxoglutarate <=> Phenylpyruvate + L-Glutamate (R00694, EC 2.6.1.1, 2.6.1.57, 2.6.1.9). Catalysed by aspartate aminotransferase: aspC (SBG_0852); histidinol-phosphate aminotransferase: hisC (SBG_1900); aromatic-amino-acid transaminase: tyrB (SBG_3693).

## Tyrosine biosynthesis, chorismate => HPP => tyrosine (module M00025, complete in this genome)
1. Chorismate <=> Prephenate. Reaction R01715 (aroQ, pheA, tyrA), as in step 1 of module M00024.
2. Prephenate <=> 3-(4-Hydroxyphenyl)pyruvate. Prephenate + NAD+ <=> 3-(4-Hydroxyphenyl)pyruvate + CO2 + NADH + H+ (R01728, EC 1.3.1.12). Catalysed by chorismate mutase / prephenate dehydrogenase: tyrA.
3. 3-(4-Hydroxyphenyl)pyruvate <=> L-Tyrosine. L-Tyrosine + 2-Oxoglutarate <=> 3-(4-Hydroxyphenyl)pyruvate + L-Glutamate (R00734, EC 2.6.1.1, 2.6.1.57, 2.6.1.9). Catalysed by aspartate aminotransferase: aspC; histidinol-phosphate aminotransferase: hisC; aromatic-amino-acid transaminase: tyrB.

## Further reactions
- Prephenate => L-Arogenate. Oxaloacetate + L-Arogenate <=> L-Aspartate + Prephenate (R01731, EC 2.6.1.57). Catalysed by aromatic-amino-acid transaminase: tyrB.
- L-Arogenate => L-Phenylalanine. L-Arogenate <=> L-Phenylalanine + H2O + CO2 (R00691, EC 4.2.1.51). Catalysed by chorismate mutase / prephenate dehydratase: pheA.
- Indoleglycerol phosphate <=> Indole. Indoleglycerol phosphate <=> Indole + D-Glyceraldehyde 3-phosphate (R02340, EC 4.2.1.20). Catalysed by tryptophan synthase alpha chain: trpA; tryptophan synthase beta chain: trpB.
- Indole => L-Tryptophan. L-Serine + Indole <=> L-Tryptophan + H2O (R00674, EC 4.2.1.20). Catalysed by tryptophan synthase alpha chain: trpA; tryptophan synthase beta chain: trpB.

## Modules complete in this genome
- Shikimate pathway, phosphoenolpyruvate + erythrose-4P => chorismate (M00022)
- Tryptophan biosynthesis, chorismate => tryptophan (M00023)
- Phenylalanine biosynthesis, chorismate => phenylpyruvate => phenylalanine (M00024)
- Tyrosine biosynthesis, chorismate => HPP => tyrosine (M00025)
